LPS O-antigen biosynthesis in Zhongshania antarctica

Class: Bacterial outer membrane biogenesis. Proteins placed by automatic annotation (unreviewed entries).

Member: dTDP-4-dehydrorhamnose reductase (EC 1.1.1.133). Genes: HNQ57_001989 (A0A840R5R5), HNQ57_003078 (A0A840R7D1), HNQ57_003053 (A0A840R8R8)
  dTDP-beta-L-rhamnose + NADP(+) = dTDP-4-dehydro-beta-L-rhamnose + NADPH + H(+) [RHEA:21796]
